Glycine biosynthesis in Methyloversatilis universalis FAM5

Class: Amino-acid biosynthesis. Proteins placed by automatic annotation (unreviewed entries).

Sub-pathway: glycine from L-serine
Step 1 of 1: glycine hydroxymethyltransferase (EC 2.1.2.1). Genes: glyA (METUNv1_00582, F5R8M6)
  (6R)-5,10-methylene-5,6,7,8-tetrahydrofolate + glycine + H2O = (6S)-5,6,7,8-tetrahydrofolate + L-serine [RHEA:15481]
